Organism: Bradyrhizobium ivorense. Proteins placed by automatic annotation (unreviewed entries).

Member: trehalose-phosphatase (EC 3.1.3.12). Genes: otsB (CI1B_03730, A0A508SRH9)
  alpha,alpha-trehalose 6-phosphate + H2O = alpha,alpha-trehalose + phosphate [RHEA:23420]
Other members. Genes: treZ (CI1B_73420, A0A508TV98)

Pathway: trehalose biosynthesis (glycan biosynthesis) in Bradyrhizobium ivorense.
